Pathway: Alanine, aspartate and glutamate metabolism - Arthrobacter koreensis
KEGG pathway ako00250
Organism: Arthrobacter koreensis (Prokaryotes > Bacteria > Actinomycetota > Arthrobacter)
Projected from a reference pathway through KEGG orthologs, so not all of it need apply to this organism.
Only part of this genome's gene assignments is listed here.
Class: Metabolism > Amino acid metabolism

## GABA (gamma-Aminobutyrate) shunt (module M00027, partly present)
1. L-Glutamate => 4-Aminobutanoate. L-Glutamate <=> 4-Aminobutanoate + CO2 (R00261, EC 4.1.1.15). Catalysed by glutamate decarboxylase: N9A08_07835.
2. 4-Aminobutanoate <=> Succinate semialdehyde. 4-Aminobutanoate + 2-Oxoglutarate <=> Succinate semialdehyde + L-Glutamate (R01648, EC 2.6.1.19). Catalysed by 4-aminobutyrate aminotransferase / (S)-3-amino-2-methylpropionate transaminase / 5-aminovalerate transaminase: gabT (N9A08_13195).
3. Succinate semialdehyde => Succinate. Reaction R00713 or R00714.

## Further reactions
L-Glutamate <=> Ammonia + 2-Oxoglutarate. L-Glutamate + NAD+ + H2O <=> 2-Oxoglutarate + Ammonia + NADH + H+ (R00243, EC 1.4.1.2). Catalysed by glutamate dehydrogenase: N9A08_11190.
L-Glutamate <=> Ammonia + 2-Oxoglutarate. L-Glutamate + NADP+ + H2O <=> 2-Oxoglutarate + Ammonia + NADPH + H+ (R00248, EC 1.4.1.13, 1.4.1.4). Catalysed by glutamate dehydrogenase (NADP+): gdhA (N9A08_13620); glutamate synthase (NADPH) large chain: gltB (N9A08_07455).
L-Glutamine + 2-Oxoglutarate => L-Glutamate. 2 L-Glutamate + NADP+ <=> L-Glutamine + 2-Oxoglutarate + NADPH + H+ (R00114, EC 1.4.1.13). Catalysed by glutamate synthase (NADPH) large chain: gltB.
L-Glutamate => L-Glutamine. ATP + L-Glutamate + Ammonia <=> ADP + Orthophosphate + L-Glutamine (R00253, EC 6.3.1.2). Catalysed by glutamine synthetase: N9A08_06750, glnA (N9A08_06775).
L-Glutamine => Ammonia + L-Glutamate. L-Glutamine + H2O <=> L-Glutamate + Ammonia (R00256, EC 3.5.1.2, 6.3.5.5). Catalysed by glutaminase: glsA (N9A08_04295), glsA (N9A08_07825); carbamoyl-phosphate synthase large subunit: carB (N9A08_08795); carbamoyl-phosphate synthase small subunit: carA (N9A08_08800); phosphoribosylformylglycinamidine synthase subunit PurQ / glutaminase: purQ (N9A08_01040).
L-Glutamine => Carbamoyl phosphate. 2 ATP + L-Glutamine + HCO3- + H2O <=> 2 ADP + Orthophosphate + L-Glutamate + Carbamoyl phosphate (R00575, EC 6.3.5.5). Catalysed by carbamoyl-phosphate synthase large subunit: carB; carbamoyl-phosphate synthase small subunit: carA.
L-Glutamine => D-Glucosamine 6-phosphate. L-Glutamine + D-Fructose 6-phosphate <=> L-Glutamate + D-Glucosamine 6-phosphate (R00768, EC 2.6.1.16). Catalysed by glutamine---fructose-6-phosphate transaminase (isomerizing): glmS (N9A08_12115).
L-Glutamine => 5-Phosphoribosylamine. 5-Phosphoribosylamine + Diphosphate + L-Glutamate <=> L-Glutamine + 5-Phospho-alpha-D-ribose 1-diphosphate + H2O (R01072, EC 2.4.2.14). Catalysed by amidophosphoribosyltransferase: purF (N9A08_13870).
L-Alanine <=> Pyruvate. L-Alanine + 2-Oxoglutarate <=> Pyruvate + L-Glutamate (R00258, EC 2.6.1.2). Catalysed by alanine-synthesizing transaminase: N9A08_07565, N9A08_11835.
Pyruvate => L-Alanine. L-Alanine + NAD+ + H2O <=> Pyruvate + Ammonia + NADH + H+ (R00396, EC 1.4.1.1). Catalysed by alanine dehydrogenase: ald (N9A08_15610).
L-Aspartate <=> Oxaloacetate. L-Aspartate + 2-Oxoglutarate <=> Oxaloacetate + L-Glutamate (R00355, EC 2.6.1.1). Catalysed by aspartate aminotransferase: N9A08_05945, N9A08_12485.
L-Aspartate => Oxaloacetate. L-Aspartate + H2O + Oxygen <=> Oxaloacetate + Ammonia + Hydrogen peroxide (R00357, EC 1.4.3.16). Catalysed by L-aspartate oxidase: nadB (N9A08_10445).
L-Aspartate => N6-(1,2-Dicarboxyethyl)-AMP. GTP + IMP + L-Aspartate <=> GDP + Orthophosphate + N6-(1,2-Dicarboxyethyl)-AMP (R01135, EC 6.3.4.4). Catalysed by adenylosuccinate synthase: N9A08_00875.
N6-(1,2-Dicarboxyethyl)-AMP => Fumarate. N6-(1,2-Dicarboxyethyl)-AMP <=> Fumarate + AMP (R01083, EC 4.3.2.2). Catalysed by adenylosuccinate lyase: purB (N9A08_15700).
L-Aspartate => N-(L-Arginino)succinate. ATP + L-Citrulline + L-Aspartate <=> AMP + Diphosphate + N-(L-Arginino)succinate (R01954, EC 6.3.4.5). Catalysed by argininosuccinate synthase: N9A08_06285.
N-(L-Arginino)succinate => Fumarate. N-(L-Arginino)succinate <=> Fumarate + L-Arginine (R01086, EC 4.3.2.1). Catalysed by argininosuccinate lyase: N9A08_04055, argH (N9A08_06290).
